Organism: Haloarcula vallismortis ATCC 29715. Proteins placed by automatic annotation (unreviewed entries).

Sub-pathway: AMP from ADP
Step 1 of 1: adenylate kinase (EC 2.7.4.3). Genes: adk (C437_18987, M0IYQ4)
  AMP + ATP = 2 ADP [RHEA:12973]

Pathway: AMP biosynthesis via salvage pathway (purine metabolism) in Haloarcula vallismortis ATCC 29715.
